Sulfur metabolism in Ruminiclostridium thermocellum ATCC 27405
Subsystem of AGORA2 Ruminiclostridium thermocellum ATCC 27405, a genome-scale metabolic model of Ruminiclostridium thermocellum ATCC 27405, version 2.01. It holds 3 reactions and 5 genes.

- ATP + GTP + Water + sulfate => 5-adenylyl sulfate(2-) + GDP + hydrogenphosphate + Diphosphate in the cytosol. Sulfate adenyltransferase (EC 2.7.7.4), encoded by CTHE_RS13245 and cysD. MetaNetX MNXR69878.
- Water + Phosphoadenosine phosphosulfate + Reduced thioredoxin => AMP + 2 proton + hydrogenphosphate + Sulfite + Oxidized thioredoxin in the cytosol. AMP,sulfite:thioredoxin-disulfide oxidoreductase(adenosine-5-phosphosulfate-forming) (EC 1.8.4.10), encoded by CTHE_RS13235 and CTHE_RS13235. MetaNetX MNXR81713.
- proton + Nicotinamide adenine dinucleotide phosphate - reduced + Oxidized thioredoxin <=> Nicotinamide adenine dinucleotide phosphate + Reduced thioredoxin in the cytosol. Thioredoxin reductase (EC 1.8.1.9), encoded by trxB or CTHE_RS10095. MetaNetX MNXR84310.

Genes: CTHE_RS13235, CTHE_RS13245, cysD, trxB, CTHE_RS10095